Peptidoglycan recycling in Shewanella frigidimarina NCIMB 400

Class: Cell wall biogenesis. Proteins placed by automatic annotation (unreviewed entries).

Member: UDP-N-acetylmuramate L-alanyl-gamma-D-glutamyl-meso-2,6-diaminoheptanedioate ligase (EC 6.3.2.45). Genes: mpl (Sfri_3235, Q07Y43)
  UDP-N-acetyl-alpha-D-muramate + L-alanyl-gamma-D-glutamyl-meso-2,6-diaminopimelate + ATP = UDP-N-acetyl-alpha-D-muramoyl-L-alanyl-gamma-D-glutamyl-meso-2,6-diaminopimelate + ADP + phosphate + H(+) [RHEA:29563]
